Galactose metabolism in Streptomyces spongiae

Class: Carbohydrate metabolism. Proteins placed by automatic annotation (unreviewed entries).

Member: galactokinase (EC 2.7.1.6). Genes: galK (FNH08_06275, A0A5N8XCE3)
  alpha-D-galactose + ATP = alpha-D-galactose 1-phosphate + ADP + H(+) [RHEA:13553]
Member: UDP-glucose--hexose-1-phosphate uridylyltransferase (EC 2.7.7.12). Genes: galT (FNH08_06285, A0A5N8XD11)
  alpha-D-galactose 1-phosphate + UDP-alpha-D-glucose = alpha-D-glucose 1-phosphate + UDP-alpha-D-galactose [RHEA:13989]
Member: UDP-glucose 4-epimerase (EC 5.1.3.2). Genes: galE (FNH08_06280, A0A5N8XBM9), galE (FNH08_05820, A0A5N8XCT2), galE (FNH08_46665, A0A5N8XYD1)
  UDP-alpha-D-glucose = UDP-alpha-D-galactose [RHEA:22168]
